Fructose and mannose metabolism - Pseudomonas vanderleydeniana
KEGG pathway pvw00051
Organism: Pseudomonas vanderleydeniana (Prokaryotes > Bacteria > other Gammaproteobacteria > Pseudomonas)
Genes are placed on KEGG's reference pathway by orthology. The organism may not use every step.
Class: Metabolism > Carbohydrate metabolism

GDP-Man biosynthesis, Fru-6P => GDP-Man (module M01000, complete in this genome):
(1) D-Fructose 6-phosphate <=> D-Mannose 6-phosphate. D-Mannose 6-phosphate <=> D-Fructose 6-phosphate (R00772, EC 5.3.1.8). Catalysed by mannose-1-phosphate guanylyltransferase / mannose-6-phosphate isomerase: HU752_010125, HU752_027485.
(2) D-Mannose 6-phosphate <=> D-Mannose 1-phosphate (R01818, EC 5.4.2.8). Catalysed by phosphomannomutase / phosphoglucomutase: algC (HU752_000165).
(3) D-Mannose 1-phosphate => GDP-mannose. GTP + D-Mannose 1-phosphate <=> Diphosphate + GDP-mannose (R00885, EC 2.7.7.13). Catalysed by mannose-1-phosphate guanylyltransferase / mannose-6-phosphate isomerase: HU752_010125, HU752_027485.

Further reactions:
* D-Fructose => D-Fructose 6-phosphate. ATP + D-Fructose <=> ADP + D-Fructose 6-phosphate (R00760, EC 2.7.1.4). Catalysed by fructokinase: HU752_017740.
* D-Fructose 1,6-bisphosphate => D-Fructose 6-phosphate. D-Fructose 1,6-bisphosphate + H2O <=> D-Fructose 6-phosphate + Orthophosphate (R00762, EC 3.1.3.11). Catalysed by fructose-1,6-bisphosphatase I: HU752_002770.
* D-Fructose 1,6-bisphosphate <=> D-Glyceraldehyde 3-phosphate. D-Fructose 1,6-bisphosphate <=> Glycerone phosphate + D-Glyceraldehyde 3-phosphate (R01068, EC 4.1.2.13). Catalysed by fructose-bisphosphate aldolase, class II: fba (HU752_030440).
* D-Glyceraldehyde 3-phosphate <=> Glycerone phosphate (R01015, EC 5.3.1.1). Catalysed by triosephosphate isomerase (TIM): tpiA (HU752_028695).
* D-Fructose 1-phosphate <=> Glycerone phosphate + D-Glyceraldehyde (R02568, EC 4.1.2.13). Catalysed by fructose-bisphosphate aldolase, class II: fba.
* D-Fructose 1-phosphate => D-Fructose 1,6-bisphosphate. ATP + D-Fructose 1-phosphate <=> ADP + D-Fructose 1,6-bisphosphate (R13203, EC 2.7.1.56). Catalysed by 1-phosphofructokinase: pfkB (HU752_005435).
* D-Fructose => D-Fructose 1-phosphate. Protein N(pi)-phospho-L-histidine + D-Fructose <=> Protein histidine + D-Fructose 1-phosphate (R03232, EC 2.7.1.202). Catalysed by fructose PTS system EIIBC or EIIC component: HU752_005440.
* GDP-mannose => GDP-D-mannuronate. GDP-mannose + H2O + 2 NAD+ <=> GDP-D-mannuronate + 2 NADH + 2 H+ (R00880, EC 1.1.1.132). Catalysed by GDP-mannose 6-dehydrogenase: HU752_027430.
* GDP-D-mannuronate => (beta-D-Mannuronate)n. GDP-D-mannuronate + (beta-D-Mannuronate)n <=> (beta-D-Mannuronate)n + GDP (R08692, EC 2.4.1.33). Catalysed by mannuronan synthase: alg8 (HU752_027435); mannuronan synthase: HU752_027440.
* (beta-D-Mannuronate)n <=> (Alginate)n (R08693, EC 5.1.3.37). Catalysed by mannuronan 5-epimerase: algG (HU752_027455).
* (Alginate)n <=> Oligouronide with 4-deoxy-alpha-L-erythro-hex-4-enopyranuronosyl group (R03706, EC 4.2.2.3). Catalysed by poly(beta-D-mannuronate) lyase: HU752_027465.
* L-Fuculose 1-phosphate => (S)-Lactaldehyde + Glycerone phosphate. L-Fuculose 1-phosphate <=> Glycerone phosphate + (S)-Lactaldehyde (R02262, EC 4.1.2.17). Catalysed by L-fuculose-phosphate aldolase: HU752_011660.
* Mannitol <=> D-Fructose. Mannitol + NAD+ <=> D-Fructose + NADH + H+ (R00868, EC 1.1.1.67). Catalysed by mannitol 2-dehydrogenase: HU752_017730.
* D-Mannitol 1-phosphate <=> Mannitol. D-Mannitol 1-phosphate + H2O <=> Mannitol + Orthophosphate (R02167, EC 3.1.3.22). Catalysed by mannitol-1-/sugar-/sorbitol-6-phosphatase: HU752_014060.

Modules complete in this genome:
* GDP-Man biosynthesis, Fru-6P => GDP-Man (M01000)
